Organism: Pseudothermotoga lettingae TMO, genome GCF_000017865.1 (Thermotogota); 9 of 18 orthologous groups of one pathway present.

- GpsA, Glycerol-3-phosphate dehydrogenase (COG0240; EC 1.1.1.94): TLET_RS00020 (WP_012002056.1, 336 aa), TLET_RS04600 (WP_012002947.1, 359 aa)
- GldA, Glycerol dehydrogenase (COG0371; EC 1.1.1.6): TLET_RS07820 (WP_012003555.1, 410 aa)
- Dxr, 1-deoxy-D-xylulose 5-phosphate reductoisomerase (COG0743; EC 1.1.1.267): TLET_RS03355 (WP_012002705.1, 359 aa)
- IspA, Geranylgeranyl pyrophosphate synthase (COG0142; EC 2.5.1.10): TLET_RS01670 (WP_041428374.1, 282 aa)
- IspD, 2-C-methyl-D-erythritol 4-phosphate cytidylyltransferase (COG1211; EC 2.7.7.60): TLET_RS04070 (WP_012002845.1, 223 aa)
- IspE, 4-diphosphocytidyl-2-C-methyl-D-erythritol 2-phosphate synthase (COG1947; EC 2.7.1.148): TLET_RS07650 (WP_012003521.1, 275 aa)
- IspF, 2-C-methyl-D-erythritol 2,4-cyclodiphosphate synthase (COG0245; EC 4.6.1.12): TLET_RS02730 (WP_012002580.1, 163 aa)
- IspG, 4-hydroxy-3-methylbut-2-enyl diphosphate synthase IspG/GcpE (COG0821; EC 1.17.7.1;EC 1.17.7.3): TLET_RS03345 (WP_012002703.1, 345 aa)
- IspH, 4-Hydroxy-3-methylbut-2-enyl diphosphate reductase IspH (COG0761; EC 1.17.7.4): TLET_RS08480 (WP_012003680.1, 278 aa)
Not found in this genome: GlpA (COG0578), DAK1 (COG2376), PksG (COG3425), HMG1 (COG1257), ERG12 (COG1577), ERG8 (COG3890), MVD1 (COG3407), Idi (COG1443), LldD (COG1304)

Pathway or system: Isoprenoid biosynthesis.
